Selenocompound metabolism - Acidithiobacillus sulfuriphilus
KEGG pathway asuu00450
Organism: Acidithiobacillus sulfuriphilus (Prokaryotes > Bacteria > other Pseudomonadota > Acidithiobacillus)
Genes are placed on KEGG's reference pathway by orthology. The organism may not use every step.
Only part of this genome's gene assignments is listed here.
Class: Metabolism > Metabolism of other amino acids

[Reactions]
* Selenate => Adenylyl selenate. ATP + Selenate <=> Diphosphate + Adenylyl selenate (R04929, EC 2.7.7.4). Catalysed by sulfate adenylyltransferase: sat (EC580_006320), sat (EC580_008980).
* Selenohomocysteine => L-Selenomethionine. Selenohomocysteine + 5-Methyltetrahydropteroyltri-L-glutamate <=> L-Selenomethionine + Tetrahydropteroyltri-L-glutamate (R09365, EC 2.1.1.14). Catalysed by 5-methyltetrahydropteroyltriglutamate--homocysteine methyltransferase: metE (EC580_001100).
* Selenite => Hydrogen selenide. Hydrogen selenide + 3 NADP+ + 3 H2O <=> Selenite + 3 NADPH + 5 H+ (R03596, EC 1.8.1.9). Catalysed by thioredoxin reductase (NADPH): trxB (EC580_009960).
* Methylselenic acid => Methaneselenol. 2 NADPH + 2 H+ + Methylselenic acid <=> 2 NADP+ + 2 H2O + Methaneselenol (R09372, EC 1.8.1.9). Catalysed by thioredoxin reductase (NADPH): trxB.
* Selenate => Selenite. p-Benzoquinone + Selenite + H2O + 2 H+ <=> Hydroquinone + Selenate (R13388, EC 1.97.1.14). Catalysed by selenate reductase (quinol) subunit A: EC580_007890.
